Organism: Microlunatus soli. Proteins placed by automatic annotation (unreviewed entries).

Member: ribonucleoside-diphosphate reductase (EC 1.17.4.1). Genes: SAMN04489812_1256 (A0A1H1QFN3), SAMN04489812_1257 (A0A1H1QFQ1)
  a 2'-deoxyribonucleoside 5'-diphosphate + [thioredoxin]-disulfide + H2O = a ribonucleoside 5'-diphosphate + [thioredoxin]-dithiol [RHEA:23252]

Pathway: DNA replication (genetic information processing) in Microlunatus soli.
